Organism: Chara braunii
Source: MapMan bin assignment (PLAZA 5.0)

Genes assigned to this bin (1):
- CBR_g778

MapMan bin: Vesicle trafficking > ER export trafficking > Coat protein II (COPII) coatomer machinery > coat protein complex > scaffolding component Sec13
Identifier: 22.1.1.1.1
Parent bin: Vesicle trafficking > ER export trafficking > Coat protein II (COPII) coatomer machinery > coat protein complex
